Organism: Allium sativum
Source: MapMan bin assignment (PLAZA 5.0)

Genes assigned to this bin (1):
- Asa1G01065

MapMan bin: Nucleotide metabolism > deoxynucleotides > catabolism > deoxyuridine triphosphatase (DUT)
Identifier: 6.3.3.2
Parent bin: Nucleotide metabolism > deoxynucleotides > catabolism
